L-homocysteine biosynthesis in Aquimarina atlantica

Class: Amino-acid biosynthesis. Proteins placed by automatic annotation (unreviewed entries).

Sub-pathway: L-homocysteine from S-adenosyl-L-homocysteine
Step 1 of 1: adenosylhomocysteinase (EC 3.13.2.1). Genes: ahcY (ATO12_09020, A0A023BXZ1)
  S-adenosyl-L-homocysteine + H2O = L-homocysteine + adenosine [RHEA:21708]
